Gm45928
Organism: Mus musculus (translated from human by orthology)
Identifier: A0A494B974

Regulation collected from pathway and interaction resources:
- Pcna (DNA sliding clamp PCNA) activates Gm45928 [HINT, HPRD, Lit-BM-17, SPIKE, Wang; PMID 16510448, 24022480, 30655288, 9038370]
- Wrn (Bifunctional 3'-5' exonuclease/ATP-dependent helicase WRN) activates Gm45928 [SPIKE; PMID 10781066]
- Signalling regulators without a cited paper, each activates Gm45928: Cdk4, Fen1, Lig1 [Wang]